Heme O biosynthesis in Gloeobacter kilaueensis JS1

Class: Porphyrin-containing compound metabolism. Proteins placed by automatic annotation (unreviewed entries).

Sub-pathway: heme O from protoheme
Step 1 of 1: heme o synthase (EC 2.5.1.141). Genes: cyoE (GKIL_3884, U5QQY9)
  heme b + (2E,6E)-farnesyl diphosphate + H2O = Fe(II)-heme o + diphosphate [RHEA:28070]
